Purine biosynthesis in Mucispirillum schaedleri ASF457

Genome GCF_000487995.2 (Deferribacterota); 14 of 20 orthologous groups present.

- PurF, Glutamine phosphoribosylpyrophosphate amidotransferase (COG0034; EC 2.4.2.14): N508_RS10325 (WP_023276618.1, 461 aa)
  5-phospho-beta-D-ribosylamine + L-glutamate + diphosphate = 5-phospho-alpha-D-ribose 1-diphosphate + L-glutamine + H2O
- PurD, Phosphoribosylamine-glycine ligase (COG0151; EC 6.3.4.13): N508_RS02705 (WP_023274859.1, 425 aa)
  5-phospho-beta-D-ribosylamine + glycine + ATP = N(1)-(5-phospho-beta-D-ribosyl)glycinamide + ADP + phosphate + H(+)
- PurN, Folate-dependent phosphoribosylglycinamide formyltransferase (COG0299; EC 2.1.2.2): N508_RS06485 (WP_023275591.1, 203 aa)
  N(1)-(5-phospho-beta-D-ribosyl)glycinamide + (6R)-10-formyltetrahydrofolate = N(2)-formyl-N(1)-(5-phospho-beta-D-ribosyl)glycinamide + (6S)-5,6,7,8-tetrahydrofolate + H(+)
- PurL1, Phosphoribosylformylglycinamidine (FGAM) synthase, synthetase domain (COG0046; EC 6.3.5.3): N508_RS10445 (WP_023276645.1, 1259 aa)
  N(2)-formyl-N(1)-(5-phospho-beta-D-ribosyl)glycinamide + L-glutamine + ATP + H2O = 2-formamido-N(1)-(5-O-phospho-beta-D-ribosyl)acetamidine + L-glutamate + ADP + phosphate + H(+)
- PurL2, Phosphoribosylformylglycinamidine (FGAM) synthase, glutamine amidotransferase domain (COG0047; EC 6.3.5.3): N508_RS10445 (WP_023276645.1, 1259 aa)
  N(2)-formyl-N(1)-(5-phospho-beta-D-ribosyl)glycinamide + L-glutamine + ATP + H2O = 2-formamido-N(1)-(5-O-phospho-beta-D-ribosyl)acetamidine + L-glutamate + ADP + phosphate + H(+)
- PurM, Phosphoribosylaminoimidazole (AIR) synthetase (COG0150; EC 6.3.3.1): N508_RS06490 (WP_023275592.1, 354 aa)
  2-formamido-N(1)-(5-O-phospho-beta-D-ribosyl)acetamidine + ATP = 5-amino-1-(5-phospho-beta-D-ribosyl)imidazole + ADP + phosphate + H(+)
- PurE, Phosphoribosylcarboxyaminoimidazole (NCAIR) mutase (COG0041; EC 5.4.99.18): N508_RS02710 (WP_023274860.1, 165 aa)
  5-carboxyamino-1-(5-phospho-D-ribosyl)imidazole + H(+) = 5-amino-1-(5-phospho-D-ribosyl)imidazole-4-carboxylate
- PurC, Phosphoribosylaminoimidazole-succinocarboxamide (SAICAR) synthase (COG0152; EC 6.3.2.6): N508_RS06690 (WP_023275632.1, 292 aa)
  5-amino-1-(5-phospho-D-ribosyl)imidazole-4-carboxylate + L-aspartate + ATP = (2S)-2-[5-amino-1-(5-phospho-beta-D-ribosyl)imidazole-4-carboxamido]succinate + ADP + phosphate + 2 H(+)
- PurB, Adenylosuccinate lyase (COG0015; EC 4.3.2.2): N508_RS01415 (WP_051350796.1, 479 aa)
  (1) N(6)-(1,2-dicarboxyethyl)-AMP = fumarate + AMP. (2) (2S)-2-[5-amino-1-(5-phospho-beta-D-ribosyl)imidazole-4-carboxamido]succinate = 5-amino-1-(5-phospho-beta-D-ribosyl)imidazole-4-carboxamide + fumarate
- PurH, Phosphoribosylaminoimidazolecarboxamide formyltransferase (AICAR transformylase) (COG0138; EC 2.1.2.3): N508_RS02700 (WP_023274858.1, 520 aa)
  (6R)-10-formyltetrahydrofolate + 5-amino-1-(5-phospho-beta-D-ribosyl)imidazole-4-carboxamide = 5-formamido-1-(5-phospho-D-ribosyl)imidazole-4-carboxamide + (6S)-5,6,7,8-tetrahydrofolate
- PurA, Adenylosuccinate synthase (COG0104; EC 6.3.4.4): N508_RS05735 (WP_023275451.1, 429 aa)
  IMP + L-aspartate + GTP = N(6)-(1,2-dicarboxyethyl)-AMP + GDP + phosphate + 2 H(+)
- GuaB, IMP dehydrogenase/GMP reductase (COG0516; EC 1.1.1.205): N508_RS04130 (WP_023275142.1, 494 aa)
  IMP + NAD(+) + H2O = XMP + NADH + H(+)
- GuaA1, GMP synthase, glutamine amidotransferase domain (COG0518; EC 6.3.5.2): N508_RS07945 (WP_023275891.1, 512 aa)
  XMP + L-glutamine + ATP + H2O = GMP + L-glutamate + AMP + diphosphate + 2 H(+)
- GuaA2, GMP synthase, PP-ATPase domain/subunit (COG0519; EC 6.3.5.2): N508_RS07945 (WP_023275891.1, 512 aa)
  XMP + L-glutamine + ATP + H2O = GMP + L-glutamate + AMP + diphosphate + 2 H(+)
Not found in this genome: PurT (COG0027), PurU (COG0788), PurS (COG1828), PurK (COG0026), PurP (COG1759), PurO (COG3363)
